L-serine biosynthesis in Mucilaginibacter pallidiroseus

Class: Amino-acid biosynthesis. Proteins placed by automatic annotation (unreviewed entries).

Sub-pathway: L-serine from 3-phospho-D-glycerate
Step 2 of 3: phosphoserine transaminase (EC 2.6.1.52). Genes: serC (FPZ43_01915, A0A563UIR7)
  O-phospho-L-serine + 2-oxoglutarate = 3-phosphooxypyruvate + L-glutamate [RHEA:14329]
  4-(phosphooxy)-L-threonine + 2-oxoglutarate = (R)-3-hydroxy-2-oxo-4-phosphooxybutanoate + L-glutamate [RHEA:16573]
